UMP biosynthesis via de novo pathway in Pelagibacterium lacus

Class: Pyrimidine metabolism. Proteins placed by automatic annotation (unreviewed entries).

Sub-pathway: (S)-dihydroorotate from bicarbonate
Step 1 of 3: carbamoyl-phosphate synthase (glutamine-hydrolyzing) (EC 6.3.5.5); glutaminase (EC 3.5.1.2). Genes: carA (DVH29_14270, A0A369W3R6)
  hydrogencarbonate + L-glutamine + 2 ATP + H2O = carbamoyl phosphate + L-glutamate + 2 ADP + phosphate + 2 H(+) [RHEA:18633]
  L-glutamine + H2O = L-glutamate + NH4(+) [RHEA:15889]
Step 1 of 3: carbamoyl-phosphate synthase (glutamine-hydrolyzing) (EC 6.3.5.5); carbamoyl-phosphate synthase (ammonia) (EC 6.3.4.16). Genes: carB (DVH29_14310, A0A369W3J5)
  hydrogencarbonate + L-glutamine + 2 ATP + H2O = carbamoyl phosphate + L-glutamate + 2 ADP + phosphate + 2 H(+) [RHEA:18633]
  hydrogencarbonate + NH4(+) + 2 ATP = carbamoyl phosphate + 2 ADP + phosphate + 2 H(+) [RHEA:18029]
Step 2 of 3: aspartate carbamoyltransferase (EC 2.1.3.2). Genes: pyrB (DVH29_04540, A0A369W9F1)
  carbamoyl phosphate + L-aspartate = N-carbamoyl-L-aspartate + phosphate + H(+) [RHEA:20013]
Step 3 of 3: dihydroorotase (EC 3.5.2.3). Genes: pyrC (DVH29_03915, A0A369W6Y3)
  (S)-dihydroorotate + H2O = N-carbamoyl-L-aspartate + H(+) [RHEA:24296]

Sub-pathway: orotate from (S)-dihydroorotate (quinone route)
Step 1 of 1: dihydroorotate dehydrogenase (quinone) (EC 1.3.5.2). Genes: DVH29_09125 (A0A369W3I8)
  (S)-dihydroorotate + a quinone = orotate + a quinol [RHEA:30187]

Sub-pathway: UMP from orotate
Step 1 of 2: orotate phosphoribosyltransferase (EC 2.4.2.10). Genes: pyrE (DVH29_12195, A0A369W2S9)
  orotidine 5'-phosphate + diphosphate = orotate + 5-phospho-alpha-D-ribose 1-diphosphate [RHEA:10380]
Step 2 of 2: orotidine-5'-phosphate decarboxylase (EC 4.1.1.23). Genes: pyrF (DVH29_11105, A0A369W2F8)
  orotidine 5'-phosphate + H(+) = UMP + CO2 [RHEA:11596]

Not placed at a step:
Member. Genes: pyrD (DVH29_12185, A0A369W329)
  (S)-dihydroorotate + A = orotate + AH2 [RHEA:18073]
